Organism: Elaeis guineensis
Source: MapMan bin assignment (PLAZA 5.0)

Genes assigned to this bin (4):
p5.00_sc00167_p0008, p5.00_sc00036_p0164, p5.00_sc00167_p0009, p5.00_sc00063_p0033

MapMan bin: Protein translocation > peroxisome > importomer translocation system > cargo-receptor docking complex > component Pex14
Identifier: 23.4.1.2.2
Parent bin: Protein translocation > peroxisome > importomer translocation system > cargo-receptor docking complex
